Redox homeostasis > thiol-based redox regulation > thioredoxin reductase activities > NADPH-dependent thioredoxin reductase
Asparagus officinalis, MapMan bin assignment (PLAZA 5.0)

Identifier: 10.4.1.1
Parent bin: Redox homeostasis > thiol-based redox regulation > thioredoxin reductase activities

Genes assigned to this bin (4):
- evm.TU.AsparagusV1_05.1548.V1.1
- evm.TU.AsparagusV1_05.8.V1.1
- evm.TU.AsparagusV1_05.9.V1.1
- evm.TU.AsparagusV1_06.962.V1.1
